AGORA2 Lactobacillus apis LMG 26964: Ubiquinone and other terpenoid-quinone biosynthesis
Organism: Lactobacillus apis LMG 26964
12 reactions.
Reactions are grouped by the subsystem they have in other AGORA2 strains.

1. Hydroxybenzoate octaprenyltransferase (HBZOPT), EC 2.5.1.39
   4-hydroxybenzoate + all-trans-Octaprenyl diphosphate → 3-Octaprenyl-4-hydroxybenzoate + Diphosphate  (cytoplasm)

2. Octaprenyl-hydroxybenzoate decarboxylase (OPHBDC), EC 4.1.1.-
   3-Octaprenyl-4-hydroxybenzoate + H+ → 2-Octaprenylphenol + CO2  (cytoplasm)

3. 2-Octaprenylphenol hydroxylase (anaerobic) (OPHHX3)
   2-Octaprenylphenol + 2 ATP + 3 H2O + NAD+ → 2-Octaprenyl-6-hydroxyphenol + 2 ADP + 3 H+ + NADH + 2 phosphate  (cytoplasm)

4. 2-octaprenyl-6-hydroxyphenol methylase (OHPHM), EC 2.1.1.222, 2.1.1.64
   2-Octaprenyl-6-hydroxyphenol + S-Adenosyl-L-methionine → 2-Octaprenyl-6-methoxyphenol + S-Adenosyl-L-homocysteine + H+  (cytoplasm)

5. 2-octaprenyl-6-methoxyphenol hydroxylase (anaerobic) (OMPHHX3), EC 1.14.13.-
   2-Octaprenyl-6-methoxyphenol + 2 ATP + 3 H2O + NAD+ → 2-Octaprenyl-6-methoxy-1,4-benzoquinol + 2 ADP + 3 H+ + NADH + 2 phosphate  (cytoplasm)

6. 2-Octaprenyl-6-methoxy-benzoquinol methylase (OMBZLM), EC 2.1.1.201
   2-Octaprenyl-6-methoxy-1,4-benzoquinol + S-Adenosyl-L-methionine → 2-Octaprenyl-3-methyl-6-methoxy- 1,4-benzoquinol + S-Adenosyl-L-homocysteine + H+  (cytoplasm)

7. 2-Octaprenyl-3-methyl-6-methoxy-1,4-benzoquinol hydroxylase (anaerobic) (OMMBLHX3), EC 1.14.13.-
   2-Octaprenyl-3-methyl-6-methoxy- 1,4-benzoquinol + 2 ATP + 3 H2O + NAD+ → 2-Octaprenyl-3-methyl-5-hydroxy-6-methoxy-1,4-benzoquinol + 2 ADP + 3 H+ + NADH + 2 phosphate  (cytoplasm)

8. 3-Dimethylubiquinonol 3-methyltransferase (DMQMT), EC 2.1.1.64
   2-Octaprenyl-3-methyl-5-hydroxy-6-methoxy-1,4-benzoquinol + S-Adenosyl-L-methionine → S-Adenosyl-L-homocysteine + H+ + Ubiquinol-8  (cytoplasm)

9. S-adenosylmethione:2-demthylmenaquinone methyltransferase (menaquinone 7), reversed (AMMQT7rev), EC 2.1.1.163
   S-Adenosyl-L-homocysteine + H+ + Menaquinone 7 → 2-Demethylmenaquinone 7 + S-Adenosyl-L-methionine  (cytoplasm)

10. 1,4-dihydroxy-2-naphthoate polyprenyltransferase (DHNAOT7), EC 2.5.1.74
   2-Demethylmenaquinone 7 + CO2 + NADH + Diphosphate → 1,4-Dihydroxy-2-naphthoate + all-trans-Heptaprenyl diphosphate + NAD+  (cytoplasm)

11. 1,4-dihydroxy-2-naphthoate octaprenyltransferase (DHNAOT4), EC 2.5.1.74
   1,4-Dihydroxy-2-naphthoate + H+ + all-trans-Octaprenyl diphosphate → 2-Demethylmenaquinol 8 + CO2 + Diphosphate  (cytoplasm)

12. S-adenosylmethione:2-demthylmenaquinone methyltransferase (menaquinone 8) (AMMQT8)
   2-Demethylmenaquinone 8 + S-Adenosyl-L-methionine → S-Adenosyl-L-homocysteine + H+ + Menaquinone 8  (cytoplasm)